1,6-anhydro-N-acetylmuramate degradation in Telmatospirillum siberiense

Class: Amino-sugar metabolism. Proteins placed by automatic annotation (unreviewed entries).

Member: anhydro-N-acetylmuramic acid kinase (EC 2.7.1.170). Genes: anmK (CWS72_07810, A0A2N3PXS8)
  1,6-anhydro-N-acetyl-beta-muramate + ATP + H2O = N-acetyl-D-muramate 6-phosphate + ADP + H(+) [RHEA:24952]
